Pectin degradation in Solanum tuberosum

Class: Glycan metabolism. Proteins placed by automatic annotation (unreviewed entries).

Sub-pathway: 2-dehydro-3-deoxy-D-gluconate from pectin
Step 1 of 5: pectinesterase (EC 3.1.1.11). Genes: pme1 (E8ZG61), PGSC0003DMG400000293 (M0ZHB4), PGSC0003DMG400000712 (M0ZJ91), LOC102600147 (M0ZL18), PGSC0003DMG400002074 (M0ZPP3), LOC102585483 (M0ZPQ8), PGSC0003DMG400003450 (M0ZV81), LOC102598330 (M0ZW16), PGSC0003DMG400003687 (M0ZWA4), LOC107061033 (M1A045), PGSC0003DMG400004627 (M1A058), LOC102597115 (M1A0S1), LOC102591905 (M1A2P7), LOC107060911 (M1A2Q2), LOC102606318 (M1AID9), LOC102588428 (M1AIV6), PEST2 (M1AIV8), LOC102590854 (M1AU79), LOC102590504 (M1AU98), PGSC0003DMG400011746 (M1AUL2), LOC102600068 (M1B004), LOC102584686 (M1B2H5), LOC102587467 (M1BB14), PGSC0003DMG400015942 (M1BB18), PGSC0003DMG400017929 (M1BIR9), LOC102588169 (M1BIS5), LOC102586602 (M1BJ45), LOC102586939 (M1BJ46), LOC102584217 (M1BLD3), PGSC0003DMG400018993 (M1BMZ5), LOC102586493 (M1BNP7), LOC102586825 (M1BNP8), PGSC0003DMG401019255 (M1BNZ0), PGSC0003DMG402019255 (M1BNZ1), PGSC0003DMG400019256 (M1BNZ2), LOC102598997 (M1BQC1), LOC102591941 (M1BY50), LOC102594858 (M1C0Z2), PGSC0003DMG400023437 (M1C5H1), LOC107057781 (M1C7D8), LOC102583978 (M1C831), LOC102586456 (M1CB39), LOC102586789 (M1CB40), LOC102603846 (M1CG67), LOC102592413 (M1CNY3), LOC102591741 (M1CNZ0), LOC102584414 (M1CSP5), LOC102583537 (M1CSP6), PGSC0003DMG400030191 (M1CYM9), LOC102588166 (M1D3L0), PGSC0003DMG400031349 (M1D3L9), LOC102605006 (M1D4J9), LOC102604662 (M1D4P0), PGSC0003DMG400036252 (M1DCA6), LOC102593166 (M1DER1), PGSC0003DMG400038399 (M1DGT6), PGSC0003DMG400039349 (M1DIW7), LOC102584513 (M1DJ13), LOC102578401 (M1DJA6), LOC102592077 (M1DKA1), PGSC0003DMG400040175 (M1DKR8), PGSC0003DMG400041935 (M1DPN2), PGSC0003DMG400042541 (M1DQZ4), PGSC0003DMG400042971 (M1DRW2), LOC102606045 (M1DTA0), LOC102594536 (M1DU19), PGSC0003DMG400043984 (M1DU35), LOC102599982 (M1DWX2), LOC107057672 (M1DY47), PGSC0003DMG400046641 (M1DZU7), PGSC0003DMG400047004 (M1E0M1), BPE1 (Q43837), BPE2 (Q43838), Pest2 (Q9SEE6), Pest1 (Q9SEE7)
  [(1->4)-alpha-D-galacturonosyl methyl ester](n) + n H2O = [(1->4)-alpha-D-galacturonosyl](n) + n methanol + n H(+) [RHEA:22380]

Not placed at a step:
Other members. Genes: LOC102579934 (M0ZJT8), LOC102594149 (M0ZLE8), PGSC0003DMG400003871 (M0ZX26), PGSC0003DMG400004325 (M0ZYZ4), LOC102603003 (M1A3P9), LOC102602669 (M1A3Q0), LOC102579138 (M1A9L7), PGSC0003DMG400006938 (M1A9L8), LOC102598232 (M1AQF5), LOC102586644 (M1AYA6), LOC102602394 (M1B875), LOC102587929 (M1BAL5), LOC102600354 (M1BCY8), PGSC0003DMG400016440 (M1BCY9), LOC102579462 (M1BHN6), LOC102595189 (M1BJI2), LOC102603970 (M1BSH4), LOC102592779 (M1C5Q9), LOC102593229 (M1C7K6), LOC102582513 (M1CKT3), LOC102587591 (M1CUN5), LOC102605687 (M1CWG5), LOC102579376 (M1CYL8), LOC102578838 (M1D2E9), LOC102590126 (M1D6K0)
